Organism: Capsella rubella. PlantSEED functional roles with their genes and reactions; genes were assigned by protein similarity to curated Arabidopsis enzymes.

Cytochrome c oxidase subunit 5b
  genes: Carubv10010443m, Carubv10014763m
  O2 [inside] + 4 H+ [inside] + 4 Cytochrome c2+ [inside] <=> 2 H2O [inside] + 4 H+ [outside] + 4 Cytochrome c3+ [inside]
Cytochrome c oxidase subunit 6a
  genes: Carubv10006101m
  O2 [inside] + 4 H+ [inside] + 4 Cytochrome c2+ [inside] <=> 2 H2O [inside] + 4 H+ [outside] + 4 Cytochrome c3+ [inside]
Cytochrome c oxidase subunit 6b
  genes: Carubv10006010m, Carubv10010326m
  O2 [inside] + 4 H+ [inside] + 4 Cytochrome c2+ [inside] <=> 2 H2O [inside] + 4 H+ [outside] + 4 Cytochrome c3+ [inside]

PlantSEED subsystem: Respiratory complex IV (terminal cytochrome c oxidase).
Class: Energy